CTP biosynthesis via de novo pathway in Consotaella salsifontis

Class: Pyrimidine metabolism. Proteins placed by automatic annotation (unreviewed entries).

Sub-pathway: UDP from UMP (UMPK route)
Step 1 of 1: UMP kinase (EC 2.7.4.22). Genes: pyrH (SAMN05428963_11645, A0A1T4SZP1)
  UMP + ATP = UDP + ADP [RHEA:24400]

Sub-pathway: CTP from UDP
Step 2 of 2: CTP synthase (glutamine hydrolyzing) (EC 6.3.4.2). Genes: pyrG (SAMN05428963_11667, A0A1T4T031)
  UTP + L-glutamine + ATP + H2O = CTP + L-glutamate + ADP + phosphate + 2 H(+) [RHEA:26426]
  UTP + NH4(+) + ATP = CTP + ADP + phosphate + 2 H(+) [RHEA:16597]
  L-glutamine + H2O = L-glutamate + NH4(+) [RHEA:15889]
